Organism: Propionibacterium freudenreichii sub freudenreichii 20271T, genome GCF_000940845.1 (Actinomycetota); 1 of 9 orthologous groups of one pathway present.

- AarF, Probable protein kinase of UbiI (COG0661): RM25_RS01495 (WP_044635932.1, 565 aa), RM25_RS11435 (WP_052809222.1, 650 aa)
Not found in this genome: UbiC (COG3161), UbiA (COG0382), UbiD (COG0043), UbiX (COG0163), UbiH (COG0654), UbiG (COG2227), COQ7 (COG2941), COQ4 (COG5031)

Pathway or system: Ubiquinone biosynthesis.
